Oxylipin biosynthesis in Oryza sativa Japonica Group

Class: Lipid metabolism. Proteins placed by automatic annotation (unreviewed entries).

Member: linoleate 13S-lipoxygenase (EC 1.13.11.12). Genes: D1G597, Os02g0194700 (Q6H7Q6)
  (9Z,12Z)-octadecadienoate + O2 = (13S)-hydroperoxy-(9Z,11E)-octadecadienoate [RHEA:22780]
  (9Z,12Z,15Z)-octadecatrienoate + O2 = (13S)-hydroperoxy-(9Z,11E,15Z)-octadecatrienoate [RHEA:34495]
Member: linoleate 9S-lipoxygenase (EC 1.13.11.58). Genes: A7LLU3, Q27PX2, Os03g0700700 (A0A0P0W1T3)
  (9Z,12Z)-octadecadienoate + O2 = (9S)-hydroperoxy-(10E,12Z)-octadecadienoate [RHEA:30291]
Member: linoleate 13S-lipoxygenase (EC 1.13.11.12). Genes: A7UMR2, LOX2 (B1PYP0), Os12g0559200 (Q2QNN5)
  (9Z,12Z,15Z)-octadecatrienoate + O2 = (13S)-hydroperoxy-(9Z,11E,15Z)-octadecatrienoate [RHEA:34495]
  (9Z,12Z)-octadecadienoate + O2 = (13S)-hydroperoxy-(9Z,11E)-octadecadienoate [RHEA:22780]
Other members. Genes: A7XPL9, B7EMC8, Os05g0304600 (Q0DJB6), Os11g0575600 (Q0IS17), Q10EG6, Os03g0700700 (A0A0N7KHW1), Os04g0447100 (A0A0P0WB12)
